MapMan bin: Protein biosynthesis > translation initiation > mRNA loading > mRNA poly-A-tail binding factor (PABP)
Species: Cardamine hirsuta
Database: MapMan bin assignment (PLAZA 5.0)
Identifier: 17.4.2.5
Parent bin: Protein biosynthesis > translation initiation > mRNA loading

Genes assigned to this bin (9):
CARHR091600, CARHR291020, CARHR039810, CARHR130950, CARHR105810, CARHR242230, CARHR292980, CARHR033640, CARHR023120
